Fatty acid biosynthesis in Thermodesulfobacterium geofontis OPF15

Class: Lipid metabolism. Proteins placed by automatic annotation (unreviewed entries).

Member: beta-ketoacyl-[acyl-carrier-protein] synthase III (EC 2.3.1.180). Genes: fabH (TOPB45_0085, F8C455)
  malonyl-[ACP] + acetyl-CoA + H(+) = 3-oxobutanoyl-[ACP] + CO2 + CoA [RHEA:12080]
Member: 3-oxoacyl-[acyl-carrier-protein] reductase (EC 1.1.1.100). Genes: TOPB45_1597 (F8C538)
  a (3R)-hydroxyacyl-[ACP] + NADP(+) = a 3-oxoacyl-[ACP] + NADPH + H(+) [RHEA:17397]
Member: beta-ketoacyl-[acyl-carrier-protein] synthase I (EC 2.3.1.41); beta-ketoacyl-[acyl-carrier-protein] synthase II (EC 2.3.1.179). Genes: TOPB45_0015 (F8C1R3)
  a fatty acyl-[ACP] + malonyl-[ACP] + H(+) = a 3-oxoacyl-[ACP] + holo-[ACP] + CO2 [RHEA:22836]
  (9Z)-hexadecenoyl-[ACP] + malonyl-[ACP] + H(+) = 3-oxo-(11Z)-octadecenoyl-[ACP] + holo-[ACP] + CO2 [RHEA:55040]
Other members. Genes: acpP (TOPB45_0016, F8C1R4)
